A KEGG organism pathway
Organism: Molothrus ater (brown-headed cowbird) (Eukaryotes > Animals > Birds > Passeriformes)
Genes are placed on KEGG's reference pathway by orthology. The organism may not use every step.
Only part of this genome's gene assignments is listed here.

[Reactions]
  iGb4-Cer => (Gal)2 (GalNAc)2 (Glc)1 (Cer)1. UDP-N-acetyl-D-galactosamine + iGb4-Cer <=> UDP + G02977 (R11322, EC 2.4.1.88). Catalysed by globoside alpha-N-acetylgalactosaminyltransferase: 118693494.
  Globotriaosylceramide => Lactosylceramide. H2O + Globotriaosylceramide <=> D-Galactose + Lactosylceramide (R05961, EC 3.2.1.22). Catalysed by alpha-galactosidase: GLA (118698748).
  (Gal)4 (GalNAc)1 (Glc)1 (GlcNAc)1 (Cer)1 => (Gal)4 (GalNAc)1 (Glc)1 (GlcNAc)1 (LFuc)1 (Cer)1. GDP-L-fucose + G00103 <=> GDP + G00104 (R05904, EC 2.4.1.152). Catalysed by 4-galactosyl-N-acetylglucosaminide 3-alpha-L-fucosyltransferase: FUT9 (118684825).
  Galactosylgloboside => Monosialylgalactosylgloboside. CMP-N-acetylneuraminate + Galactosylgloboside <=> CMP + Monosialylgalactosylgloboside (R05967, EC 2.4.3.2). Catalysed by beta-galactoside alpha-2,3-sialyltransferase (sialyltransferase 4B): ST3GAL2 (118691296).
  Monosialylgalactosylgloboside => V3(NeuAc)2-Gb5Cer. Monosialylgalactosylgloboside + CMP-N-acetylneuraminate <=> V3(NeuAc)2-Gb5Cer + CMP (R13175, EC 2.4.3.8). Catalysed by alpha-N-acetylneuraminate alpha-2,8-sialyltransferase (sialyltransferase 8A): ST8SIA1 (118697568).
  Globo-H => Globo-A. Globo-H + UDP-N-acetyl-D-galactosamine <=> Globo-A + UDP (R13171, EC 2.4.1.40). Catalysed by histo-blood group ABO system transferase: 118696500.
  Globo-H => Globo-B. Globo-H + UDP-D-galactose <=> Globo-B + UDP (R13172, EC 2.4.1.37). Catalysed by histo-blood group ABO system transferase: 118696500.
  Globoside => Forssman antigen. UDP-N-acetyl-D-galactosamine + Globoside <=> UDP + Forssman antigen (R05965, EC 2.4.1.88). Catalysed by globoside alpha-N-acetylgalactosaminyltransferase: 118693494.

The pathway described above: Glycosphingolipid biosynthesis - globo and isoglobo series - Molothrus ater (brown-headed cowbird)
KEGG pathway mate00603
Class: Metabolism > Glycan biosynthesis and metabolism
